Organism: Solanum lycopersicum
Source: MapMan bin assignment (MapMan store resource 539)

Genes assigned to this bin (2):
- SGT1-1 (protein SGT1)
- Solyc06g036420

MapMan bin: Protein homeostasis > protein quality control > Hsp90 chaperone system > Hsp90-co-chaperone (SGT1)
Identifier: 19.1.6.3
Parent bin: Protein homeostasis > protein quality control > Hsp90 chaperone system
